A KEGG organism pathway
Organism: Fischerella sp. NIES-3754 (Prokaryotes > Bacteria > Cyanobacteriota > Fischerella)
Derived from the reference map by orthology, which does not show that the pathway is active here.

## Reaction sequence 1
1. UDP-glucose <=> UDP-alpha-D-galactose (R00291, EC 5.1.3.2). Catalysed by UDP-glucose 4-epimerase: FIS3754_34380.
2. UDP-alpha-D-galactose <=> UDP-alpha-D-galactofuranose (R00505, EC 5.4.99.9). Catalysed by UDP-galactopyranose mutase: FIS3754_16960.

## Further reactions
  alpha-D-Galactose => alpha-D-Galactose 1-phosphate. ATP + alpha-D-Galactose <=> ADP + alpha-D-Galactose 1-phosphate (R01092, EC 2.7.1.6). Catalysed by galactokinase: FIS3754_33190.
  D-Tagatose 6-phosphate <=> D-Tagatose 1,6-bisphosphate. D-Tagatose 6-phosphate + ATP <=> D-Tagatose 1,6-bisphosphate + ADP (R03236, EC 2.7.1.11). Catalysed by ATP-dependent phosphofructokinase / diphosphate-dependent phosphofructokinase: FIS3754_00990, FIS3754_32140.
  alpha-D-Glucose <=> alpha-D-Glucose 6-phosphate. ATP + alpha-D-Glucose <=> ADP + alpha-D-Glucose 6-phosphate (R01786, EC 2.7.1.2). Catalysed by glucokinase: FIS3754_48500; glucokinase: FIS3754_12540, FIS3754_33370.
  Sucrose => D-Glucose + D-Fructose. Sucrose + H2O <=> D-Fructose + D-Glucose (R00801, EC 3.2.1.20, 3.2.1.26). Catalysed by alpha-glucosidase: FIS3754_38150; beta-fructofuranosidase: FIS3754_48520.
  Raffinose => Melibiose. Raffinose + H2O <=> Melibiose + D-Fructose (R02410, EC 3.2.1.26). Catalysed by beta-fructofuranosidase: FIS3754_48520.
  Stachyose => D-Gal alpha 1->6D-Gal alpha 1->6D-Glucose. Stachyose + H2O <=> D-Gal alpha 1->6D-Gal alpha 1->6D-Glucose + D-Fructose (R03635, EC 3.2.1.26). Catalysed by beta-fructofuranosidase: FIS3754_48520.
  D-Glucose 1-phosphate <=> UDP-glucose. UTP + D-Glucose 1-phosphate <=> Diphosphate + UDP-glucose (R00289, EC 2.7.7.9). Catalysed by UTP--glucose-1-phosphate uridylyltransferase: FIS3754_33200; UTP---glucose-1-phosphate uridylyltransferase: FIS3754_34260.
  D-Glucose 1-phosphate <=> alpha-D-Glucose 6-phosphate (R00959, EC 5.4.2.2). Catalysed by phosphoglucomutase: FIS3754_30380.

## Compounds on the reference map, across all species
UDP-glucose; D-Glucose; UDP-alpha-D-galactose; D-Fructose 6-phosphate; Sucrose; D-Fructose; D-Glucose 1-phosphate; Glycerone phosphate; Glycerol; D-Glyceraldehyde 3-phosphate; D-Galactose; myo-Inositol; D-Mannose; Lactose; alpha-D-Glucose; alpha-D-Galactose 1-phosphate; Raffinose; D-Glyceraldehyde; alpha-D-Glucose 6-phosphate; D-Sorbitol; D-Tagatose; D-Galactonate; alpha-D-Galactose; D-Tagatose 6-phosphate; D-Galactose 6-phosphate; N-Acetyl-D-galactosamine; 2-Dehydro-3-deoxy-D-galactonate; alpha-D-Galactosyl-(1->3)-1D-myo-inositol; 2-Dehydro-3-deoxy-6-phospho-D-galactonate; Stachyose; Galactitol; D-Galactosamine; D-Galactono-1,5-lactone; D-Galactono-1,4-lactone; UDP-alpha-D-galactofuranose; D-Tagatose 1,6-bisphosphate; Lactose 6'-phosphate; Melibiitol; Epimelibiose; 3-beta-D-Galactosyl-sn-glycerol; Melibiose; D-Gal alpha 1->6D-Gal alpha 1->6D-Glucose; Galactan; Galactitol 1-phosphate; N-Acetyl-D-galactosamine 6-phosphate; D-Galactosamine 6-phosphate

Name of this pathway: Galactose metabolism - Fischerella sp. NIES-3754
KEGG pathway fis00052
Class: Metabolism > Carbohydrate metabolism

## Modules complete in this genome
  UDP-Galf biosynthesis, UDP-Glc => UDP-Galf (M01004)

## Related pathways
  Glycolysis / Gluconeogenesis; Pentose phosphate pathway; Pentose and glucuronate interconversions; Fructose and mannose metabolism; Amino sugar and nucleotide sugar metabolism
